Organism: Pigmentiphaga aceris. Proteins placed by automatic annotation (unreviewed entries).

Sub-pathway: L-glutamate 5-semialdehyde from L-glutamate
Step 1 of 2: glutamate 5-kinase (EC 2.7.2.11). Genes: proB (FXN63_03965, A0A5C0AST0)
  L-glutamate + ATP = L-glutamyl 5-phosphate + ADP [RHEA:14877]
Step 2 of 2: glutamate-5-semialdehyde dehydrogenase (EC 1.2.1.41). Genes: proA (FXN63_17015, A0A5C0B0X6)
  L-glutamate 5-semialdehyde + phosphate + NADP(+) = L-glutamyl 5-phosphate + NADPH + H(+) [RHEA:19541]

Sub-pathway: L-proline from L-glutamate 5-semialdehyde
Step 1 of 1: pyrroline-5-carboxylate reductase (EC 1.5.1.2). Genes: proC (FXN63_05770, A0A5C0AUR5)
  L-proline + NAD(+) = (S)-1-pyrroline-5-carboxylate + NADH + 2 H(+) [RHEA:14105]
  L-proline + NADP(+) = (S)-1-pyrroline-5-carboxylate + NADPH + 2 H(+) [RHEA:14109]

Pathway: L-proline biosynthesis (amino-acid biosynthesis) in Pigmentiphaga aceris.
